MapMan bin: RNA processing > pre-mRNA splicing > U2-type-intron-specific major spliceosome > U2 small nuclear ribonucleoprotein particle (snRNP) > splicing factor 3B complex > component SF3B2
Species: Panicum hallii
Database: MapMan bin assignment (PLAZA 5.0)
Identifier: 16.2.1.2.4.2
Parent bin: RNA processing > pre-mRNA splicing > U2-type-intron-specific major spliceosome > U2 small nuclear ribonucleoprotein particle (snRNP) > splicing factor 3B complex

Genes assigned to this bin (1):
- Pahal.1G456200
